External stimuli response > symbiont > arbuscule branching
Triticum turgidum, MapMan bin assignment (PLAZA 5.0)

Identifier: 26.10.2
Parent bin: External stimuli response > symbiont
Child terms with annotated genes: External stimuli response > symbiont > arbuscule branching > GRAS transcription factor (RAM1) (1); External stimuli response > symbiont > arbuscule branching > RAM1-dependent transcription factor (WRI5) (1); External stimuli response > symbiont > arbuscule branching > transcription factor (RAD1) (6)

External stimuli response > symbiont > arbuscule branching > GRAS transcription factor (RAM1) (1):
TRITD2Av1G024750

External stimuli response > symbiont > arbuscule branching > RAM1-dependent transcription factor (WRI5) (1):
TRITD1Av1G203980

External stimuli response > symbiont > arbuscule branching > transcription factor (RAD1) (6):
TRITD2Av1G024750, TRITD3Av1G231150, TRITD3Av1G231160, TRITD3Av1G231190, TRITD3Bv1G217960, TRITD3Bv1G217980
